Organism: Glycine max
Source: SoyCyc table of 20230103 (computationally predicted pathway/genome database)

Steps:
1. hν [cytosol] + 2 plastoquinone + 4 H+ [out] + 2 H2O [in] => 2 plastoquinol + 4 H+ [in] + dioxygen [in] (EC 1.10.3.9)
   enzyme: photosystem II, encoded by Glyma.04G241000, Glyma.04G014500, Glyma.04G055300, Glyma.04G072300, Glyma.04G095000, Glyma.17G262400, Glyma.12G215100, Glyma.01G153500, Glyma.15G174200, Glyma.11G204300, Glyma.09G067700, Glyma.09G073900, Glyma.13G028200, Glyma.13G286500, Glyma.05G074900, Glyma.06G055500, Glyma.06G217900, Glyma.06G014500, Glyma.06G073600, Glyma.06G122400, Glyma.03G230300, Glyma.03G123100, Glyma.19G056032, Glyma.19G126700, Glyma.19G227402, Glyma.18G046700
2. a plastoquinol + 2 oxidized plastocyanin [in] + 2 H+ [out] => a plastoquinone + 4 H+ [in] + 2 reduced plastocyanin [in] (EC 7.1.1.6)
   enzyme: plastoquinol-plastocyanin reductase, encoded by Glyma.12G199400, Glyma.12G232900, Glyma.01G058600, Glyma.09G171300, Glyma.13G302900, Glyma.05G124400, Glyma.14G104750
3. hν [cytosol] + a reduced plastocyanin [in] + an oxidized ferredoxin [iron-sulfur] cluster [out] => an oxidized plastocyanin [in] + a reduced ferredoxin [iron-sulfur] cluster [out] (EC 1.97.1.12)
   enzyme: photosystem I, encoded by Glyma.16G017600, Glyma.04G112800, Glyma.04G215800, Glyma.12G092000, Glyma.15G194300, Glyma.07G049000, Glyma.07G143800, Glyma.11G181100, Glyma.09G087700, Glyma.09G090100, Glyma.05G022900, Glyma.06G150300, Glyma.06G321900, Glyma.03G261500, Glyma.19G260600, Glyma.18G155300
4. NADP+ [out] + H+ [out] + 2 reduced ferredoxin [iron-sulfur] cluster [out] <=> 2 oxidized ferredoxin [iron-sulfur] cluster [out] + NADPH [out] (EC 1.18.1.2)
   no enzyme is linked to this step in the database
5. glycerone phosphate + D-glyceraldehyde 3-phosphate <=> β-D-fructofuranose 1,6-bisphosphate (EC 4.1.2.13)
   enzyme: fructose-bisphosphate aldolase, encoded by Glyma.04G008300, Glyma.20G122500, Glyma.02G222400, Glyma.02G303000, Glyma.12G037400, Glyma.12G153001, Glyma.10G268500, Glyma.10G066700, Glyma.11G111100, Glyma.11G111400, Glyma.13G151800, Glyma.14G010900, Glyma.14G189400, Glyma.03G191500
   follows step 13
6. β-D-fructofuranose 1,6-bisphosphate + H2O => β-D-fructofuranose 6-phosphate + phosphate (EC 3.1.3.11; location: periplasm (sensu Gram-negative Bacteria), cytosol)
   enzyme: fructose-1,6-bisphosphatase, encoded by Glyma.16G168000, Glyma.20G166400, Glyma.20G231200, Glyma.10G225400, Glyma.08G182300, Glyma.08G067500, Glyma.15G050101, Glyma.07G142700, Glyma.07G182300, Glyma.18G193600
7. β-D-fructofuranose 6-phosphate + D-glyceraldehyde 3-phosphate <=> D-erythrose 4-phosphate + D-xylulose 5-phosphate (EC 2.2.1.1)
   enzyme: transketolase, encoded by Glyma.10G293500
8. D-xylulose 5-phosphate <=> D-ribulose 5-phosphate (EC 5.1.3.1)
   enzyme: ribulose-phosphate 3-epimerase, encoded by Glyma.16G059000, Glyma.17G101700, Glyma.05G025300, Glyma.19G088400
   follows step 16
9. D-ribulose 5-phosphate + ATP => H+ + D-ribulose-1,5-bisphosphate + ADP (EC 2.7.1.19)
   enzyme: phosphoribulokinase, encoded by Glyma.01G010200, Glyma.09G210900
   follows step 17
10. D-ribulose-1,5-bisphosphate + CO2 + H2O => 2 3-phospho-D-glycerate + 2 H+ (EC 4.1.1.39)
   enzyme: ribulose bisphosphate carboxylase, encoded by Glyma.13G097100, Glyma.13G046200, Glyma.14G089500, Glyma.19G046600, Glyma.19G047000, Glyma.19G046800, Glyma.18G296900
11. 3-phospho-D-glycerate + ATP <=> 3-phospho-D-glyceroyl phosphate + ADP (EC 2.7.2.3)
   enzyme: phosphoglycerate kinase, encoded by Glyma.08G165400, Glyma.08G165500, Glyma.15G262100, Glyma.15G261900, Glyma.13G045400, Glyma.19G049732
12. 3-phospho-D-glyceroyl phosphate + NADPH + H+ => D-glyceraldehyde 3-phosphate + phosphate + NADP+ (EC 1.2.1.13)
   enzyme: glyceraldehyde-3-phosphate dehydrogenase, encoded by Glyma.16G044900, Glyma.04G015900, Glyma.02G068800, Glyma.12G161000, Glyma.01G051800, Glyma.06G015900, Glyma.19G106800
13. D-glyceraldehyde 3-phosphate <=> glycerone phosphate (EC 5.3.1.1)
   enzyme: triose-phosphate isomerase, encoded by Glyma.10G059500, Glyma.15G038100, Glyma.13G336200, Glyma.13G146200, Glyma.03G185800, Glyma.19G186000
14. D-sedoheptulose 1,7-bisphosphate <=> glycerone phosphate + D-erythrose 4-phosphate (EC 4.1.2.13)
   no enzyme is linked to this step in the database
15. H2O + D-sedoheptulose 1,7-bisphosphate => D-sedoheptulose 7-phosphate + phosphate (EC 3.1.3.37)
   enzyme: sedoheptulose bisphosphatase, encoded by Glyma.11G226900, Glyma.18G030400
16. D-sedoheptulose 7-phosphate + D-glyceraldehyde 3-phosphate <=> D-ribose 5-phosphate + D-xylulose 5-phosphate (EC 2.2.1.1)
   enzyme: transketolase, encoded by Glyma.10G293500
17. D-ribose 5-phosphate <=> D-ribulose 5-phosphate (EC 5.3.1.6)
   enzyme: ribose-5-phosphate isomerase, encoded by Glyma.20G125200, Glyma.10G265400, Glyma.08G214700, Glyma.15G136200, Glyma.09G030500, Glyma.03G246300, Glyma.19G243000, Glyma.19G243800

Genes (116): Glyma.04G241000, Glyma.04G014500, Glyma.04G055300, Glyma.04G072300, Glyma.04G095000, Glyma.17G262400, Glyma.12G215100, Glyma.01G153500, Glyma.15G174200, Glyma.11G204300, Glyma.09G067700, Glyma.09G073900, Glyma.13G028200, Glyma.13G286500, Glyma.05G074900, Glyma.06G055500, Glyma.06G217900, Glyma.06G014500, Glyma.06G073600, Glyma.06G122400, Glyma.03G230300, Glyma.03G123100, Glyma.19G056032, Glyma.19G126700, Glyma.19G227402, Glyma.18G046700, Glyma.12G199400, Glyma.12G232900, Glyma.01G058600, Glyma.09G171300, Glyma.13G302900, Glyma.05G124400, Glyma.14G104750, Glyma.16G017600, Glyma.04G112800, Glyma.04G215800, Glyma.12G092000, Glyma.15G194300, Glyma.07G049000, Glyma.07G143800, Glyma.11G181100, Glyma.09G087700, Glyma.09G090100, Glyma.05G022900, Glyma.06G150300, Glyma.06G321900, Glyma.03G261500, Glyma.19G260600, Glyma.18G155300, Glyma.04G008300, Glyma.20G122500, Glyma.02G222400, Glyma.02G303000, Glyma.12G037400, Glyma.12G153001, Glyma.10G268500, Glyma.10G066700, Glyma.11G111100, Glyma.11G111400, Glyma.13G151800, Glyma.14G010900, Glyma.14G189400, Glyma.03G191500, Glyma.16G168000, Glyma.20G166400, Glyma.20G231200, Glyma.10G225400, Glyma.08G182300, Glyma.08G067500, Glyma.15G050101, Glyma.07G142700, Glyma.07G182300, Glyma.18G193600, Glyma.10G293500, Glyma.16G059000, Glyma.17G101700, Glyma.05G025300, Glyma.19G088400, Glyma.01G010200, Glyma.09G210900, Glyma.13G097100, Glyma.13G046200, Glyma.14G089500, Glyma.19G046600, Glyma.19G047000, Glyma.19G046800, Glyma.18G296900, Glyma.08G165400, Glyma.08G165500, Glyma.15G262100, Glyma.15G261900, Glyma.13G045400, Glyma.19G049732, Glyma.16G044900, Glyma.04G015900, Glyma.02G068800, Glyma.12G161000, Glyma.01G051800, Glyma.06G015900, Glyma.19G106800, Glyma.10G059500, Glyma.15G038100, Glyma.13G336200, Glyma.13G146200, Glyma.03G185800, Glyma.19G186000, Glyma.11G226900, Glyma.18G030400, Glyma.20G125200, Glyma.10G265400, Glyma.08G214700, Glyma.15G136200, Glyma.09G030500, Glyma.03G246300, Glyma.19G243000, Glyma.19G243800

Pathway name: oxygenic photosynthesis

Identifier: PHOTOALL-PWY
Synonyms: C3 photosynthesis
Pathway class: Photosynthesis
Sub-pathways: Calvin-Benson-Bassham cycle; photosynthesis light reactions
Linked pathways: CO2 -> CO2 input
Expected taxonomic range: Glaucocystophyceae; Haptophyceae; Rhizaria; stramenopiles; Cryptophyta; Euglenozoa; Rhodophyta; Cyanobacteriota; Viridiplantae

Summary (from the reference record of this pathway):
Photosynthesis is a process in which energy from sunlight is harvested and used to fix CO2 into carbohydrates. Photosynthesis occurrs in bacteria, algae, phytoplankton and higher plants. During photosynthesis the solar energy is trapped by light-harvesting complexes, and used to split a donor molecule, generating high potential electrons that are channeled to NADP+, forming NADPH, which can be used to reduce CO2.

In oxygenic photosynthesis the donor molecule is water, resulting in the release of molecular dioxygen. Some bacteria perform anoxygenic photosynthesis, in which different donor molecules are used for production of high potential electrons. An example are phototrophic sufur bacteria, which use sulfide, releasing molecular sulfur as a by-product.

Photosynthesis is divided into two general subprocesses: the "light reactions" and the "dark reactions". The light reactions comprise the trapping of sunlight, the production of NADPH and ATP, and the release of molecular dioxygen (see photosynthesis light reactions).

The dark reactions, better known as the Calvin-Benson-Bassham cycle, comprise of the use of NADPH and ATP to fix CO2 and produce carbohydrates.
